Isopentenyl diphosphate biosynthesis via mevalonate pathway in Piloderma croceum F 1598

Class: Isoprenoid biosynthesis. Proteins placed by automatic annotation (unreviewed entries).

Sub-pathway: isopentenyl diphosphate from (R)-mevalonate
Step 1 of 3: mevalonate kinase (EC 2.7.1.36). Genes: PILCRDRAFT_6551 (A0A0C3BD98)
  (R)-mevalonate + ATP = (R)-5-phosphomevalonate + ADP + H(+) [RHEA:17065]
Step 3 of 3: diphosphomevalonate decarboxylase (EC 4.1.1.33). Genes: PILCRDRAFT_829911 (A0A0C3B4J2)
  (R)-5-diphosphomevalonate + ATP = isopentenyl diphosphate + ADP + CO2 + phosphate [RHEA:23732]

Not placed at a step:
Other members. Genes: PILCRDRAFT_809821 (A0A0C3CQB7)
